Aromatic amino acid biosynthesis in Hathewaya histolytica NCTC503

Genome GCF_901482605.1 (Clostridia); 15 of 23 orthologous groups present.

- AroGA, 3-deoxy-D-arabino-heptulosonate 7-phosphate (DAHP) synthase (COG2876; EC 2.5.1.54): FGL08_RS02570 (WP_138209316.1, 268 aa), FGL08_RS05640 (WP_138209855.1, 269 aa)
- AroB, 3-dehydroquinate synthetase (COG0337; EC 4.2.3.4): FGL08_RS02575 (WP_138209317.1, 354 aa)
- AroQ, 3-dehydroquinate dehydratase (COG0757; EC 4.2.1.10): FGL08_RS02605 (WP_138211248.1, 141 aa)
- AroE, Shikimate 5-dehydrogenase (COG0169; EC 1.1.1.25): FGL08_RS02595 (WP_138209321.1, 269 aa)
- AroK, Shikimate kinase (COG0703; EC 2.7.1.71): FGL08_RS02600 (WP_138209322.1, 168 aa)
- AroA, 5-enolpyruvylshikimate-3-phosphate synthase (COG0128; EC 2.5.1.19): FGL08_RS02580 (WP_138209318.1, 419 aa)
- AroC, Chorismate synthase (COG0082; EC 4.2.3.5): FGL08_RS02585 (WP_138209319.1, 366 aa)
- PheA, Chorismate mutase (COG1605; EC 5.4.99.5): FGL08_RS02590 (WP_138209320.1, 91 aa)
- TrpE, Anthranilate/para-aminobenzoate synthases component I (COG0147): FGL08_RS00780 (WP_138209002.1, 480 aa), FGL08_RS05155 (WP_138209762.1, 451 aa)
- PabA, Anthranilate/para-aminobenzoate synthase component II (glutamine amidotransferase) (COG0512): FGL08_RS05150 (WP_138209761.1, 198 aa)
- TrpD, Anthranilate phosphoribosyltransferase glycosyltransferase domain (COG0547; EC 2.4.2.18): FGL08_RS00785 (WP_138209003.1, 340 aa)
- TrpF, Phosphoribosylanthranilate isomerase (COG0135; EC 5.3.1.24): FGL08_RS00795 (WP_138209005.1, 201 aa)
- TrpC, Indole-3-glycerol phosphate synthase (COG0134; EC 4.1.1.48): FGL08_RS00790 (WP_138209004.1, 260 aa)
- TrpA, Tryptophan synthase alpha chain (COG0159; EC 4.2.1.20): FGL08_RS00805 (WP_138211228.1, 268 aa)
- TrpB, Tryptophan synthase beta chain (COG0133; EC 4.2.1.20): FGL08_RS00800 (WP_138209006.1, 392 aa)
Not found in this genome: AroG1 (COG0722), AroG2 (COG3200), AroD (COG0710), AroK2 (COG1685), AroH (COG4401), PheA2 (COG0077), TyrA (COG0287), TrpB2 (COG1350)
